MapMan bin: Photosynthesis > carbon dioxide-bicarbonate interconversion
Species: Cenchrus purpureus
Database: MapMan bin assignment (PLAZA 5.0)
Identifier: 1.5
Parent bin: Photosynthesis
Child terms with annotated genes: Photosynthesis > carbon dioxide-bicarbonate interconversion > alpha-type carbonic anhydrase (22); Photosynthesis > carbon dioxide-bicarbonate interconversion > beta-type carbonic anhydrase (10)

Photosynthesis > carbon dioxide-bicarbonate interconversion > alpha-type carbonic anhydrase (22):
GWHGAORA001889, GWHGAORA005438, GWHGAORA005750, GWHGAORA007925, GWHGAORA011292, GWHGAORA023081, GWHGAORA023099, GWHGAORA023881, GWHGAORA029533, GWHGAORA036642, GWHGAORA036660, GWHGAORA036741, GWHGAORA036742, GWHGAORA036743, GWHGAORA036744, GWHGAORA040162, GWHGAORA042877, GWHGAORA047842, GWHGAORA056969, GWHGAORA059316, GWHGAORA061583, GWHGAORA064879

Photosynthesis > carbon dioxide-bicarbonate interconversion > beta-type carbonic anhydrase (10):
GWHGAORA007869, GWHGAORA029507, GWHGAORA032290, GWHGAORA032291, GWHGAORA044037, GWHGAORA044038, GWHGAORA044039, GWHGAORA044078, GWHGAORA047900, GWHGAORA051168
